# Lipid metabolism > sphingolipid biosynthesis > glycosylinositol phosphorylceramide (GIPC) biosynthesis > inositol phosphorylceramide synthase (IPCS)

Organism: Oryza sativa ssp. indica
Source: MapMan bin assignment (PLAZA 5.0)

Genes assigned to this bin (3):
- OsR498G0102338900.01
- OsR498G0510322300.01
- OsR498G0510966400.01

Identifier: 5.4.14.1
Parent bin: Lipid metabolism > sphingolipid biosynthesis > glycosylinositol phosphorylceramide (GIPC) biosynthesis
